Organism: Panicum virgatum
Source: SwitchgrassCyc enzyme list, placed on PMN pathways by enzyme name (computationally predicted pathway/genome database)

Reactions in order:
1. L-cysteine + an [L-cysteine desulfurase]-L-cysteine <=> L-alanine + an [L-cysteine desulfurase]-S-sulfanyl-L-cysteine (EC 2.8.1.7)
   enzyme: L-cysteine:[protein cysteine] sulfurtransferase, encoded by Pavir.8KG168500, Pavir.4KG385700, Pavir.4KG344100, Pavir.1NG197100, Pavir.2KG285600, Pavir.5NG477800, Pavir.3NG070100, Pavir.9KG612600, Pavir.3KG058800, Pavir.1KG273400, Pavir.5KG521400, Pavir.9NG408214, Pavir.8NG246900, Pavir.2NG179800, Pavir.9NG726600, Pavir.4NG284300

Genes (16): Pavir.8KG168500, Pavir.4KG385700, Pavir.4KG344100, Pavir.1NG197100, Pavir.2KG285600, Pavir.5NG477800, Pavir.3NG070100, Pavir.9KG612600, Pavir.3KG058800, Pavir.1KG273400, Pavir.5KG521400, Pavir.9NG408214, Pavir.8NG246900, Pavir.2NG179800, Pavir.9NG726600, Pavir.4NG284300

This is the pathway L-alanine biosynthesis III

Identifier: PWY0-1021
Pathway class: L-alanine Biosynthesis
Evidence in the reference record: experimental

Summary (from the reference record of this pathway):
General background: The formation of alanine, one of the most abundant amino acids in plants can be synthesized in plants via two pathways; the formation of alanine from pyruvate (see L-alanine biosynthesis II) and the usage of L-cysteine as a substrate to produce L-alanine and elemental sulfur (this pathway). The enzyme catalyzing the latter, i.e. cysteine desulfurases are essential enzymes which have been found to be required in all living organisms for the synthesis of iron-sulfur (Fe-S) clusters (for review see [PMID 15951221]). Beside the formation of those Fe-S clusters the cysteine desulfurases are involved in a number of more unspecific functions through their sulfur transferase activity. Most notably is their involvement in the PWY-5354-ARA and superpathway of thiamine diphosphate biosynthesis I which constitute cofactors essential for numerous reactions in plants (e.g. [PMID 11578927] as well as their participation in photosynthetic processes About the pathway: Arabidopsis thaliana contains two cysteine desulfurases located in mitochondria and chloroplasts. The plastidic cysteine desulfurase, i.e. NFS2 (AT1G08490) has been investigated in some detail revealing the involvement of the enzyme in Fe-S cluster biosynthesis and/or Selenium metabolism [PMID 12033984] [PMID 12427997]. The mitochondrial form of cysteine desulfurase, i.e. NFS1 (AT5G65720) has been discussed as a proof for the existence of a conserved Fe/S-cluster biosynthesis in mitochondria which is probably linked to intracellular iron homeostasis [PMID 11158531]. Proteins involved in the sulfur (SUF) protein-mediated Fe-S cluster biogenesis such as AtSufE have been shown to induce both the mitochondrial and the plastidic form of cysteine desulfursase [PMID 16437155]. Silencing of the plastidic cysteine desulfurase did not influence the mitochondrial form corroborating the finding that mitochondria and chloroplasts have separate, crucial cysteine desulfurases and Fe-S cluster assembly mechanisms [PMID 17372218].
